A KEGG organism pathway
Organism: Methylophaga pinxianii (Prokaryotes > Bacteria > other Gammaproteobacteria > Methylophaga)
Projected from a reference pathway through KEGG orthologs, so not all of it need apply to this organism.

## Reactions
* beta-Alanine => Pantothenate. ATP + (R)-Pantoate + beta-Alanine <=> AMP + Diphosphate + Pantothenate (R02473, EC 6.3.2.1). Catalysed by pantoate--beta-alanine ligase: panC (LGT42_007070).
* L-Aspartate => beta-Alanine. L-Aspartate <=> beta-Alanine + CO2 (R00489, EC 4.1.1.11). Catalysed by aspartate 1-decarboxylase: LGT42_007075.

The pathway described above: beta-Alanine metabolism - Methylophaga pinxianii
KEGG pathway mpin00410
Class: Metabolism > Metabolism of other amino acids
